# Degradation of flavonoids - Listeria monocytogenes L312 (serotype 4b)
KEGG pathway lmol00946
Organism: Listeria monocytogenes L312 (serotype 4b) (Prokaryotes > Bacteria > Bacilli > Listeria)
The steps and any description are KEGG's general ones. This genome's genes are matched to them by orthology.
Class: Metabolism > Biosynthesis of other secondary metabolites

Flavonoids are polyphenolic compounds with the C6-C3-C6 skeleton structure. Natural flavonoids, including their O-glycoside and C-glycoside forms, are synthesized as plant secondary metabolites and thus ubiquitously found in foods of plant origin. Because of the potential health benefits of dietary flavonoids, there has been much interest in characterizing the involvement of gut microbiome and identifying key metabolites and their interactions. For example, equol metabolized from soy products is known to have estrogenic activity.

## Reactions
Daidzin => Daidzein. Daidzin + H2O <=> Daidzein + beta-D-Glucose (R13051, EC 3.2.1.21). Catalysed by beta-glucosidase: bglX-1 (LMOL312_1736), bglX-2 (LMOL312_2749); beta-glucosidase: LMOL312_0372.
Genistin => Genistein. Genistin + H2O <=> Genistein + beta-D-Glucose (R13052, EC 3.2.1.21). Catalysed by beta-glucosidase: bglX-1, bglX-2; beta-glucosidase: LMOL312_0372.
Isoquercitrin => Quercetin. Isoquercitrin + H2O <=> Quercetin + beta-D-Glucose (R13065, EC 3.2.1.21). Catalysed by beta-glucosidase: bglX-1, bglX-2; beta-glucosidase: LMOL312_0372.
Naringenin 7-O-beta-D-glucoside => Naringenin. Naringenin 7-O-beta-D-glucoside + H2O <=> Naringenin + beta-D-Glucose (R13081, EC 3.2.1.21). Catalysed by beta-glucosidase: bglX-1, bglX-2; beta-glucosidase: LMOL312_0372.

## Compounds on the reference map, across all species
Oxaloacetate; Quercetin; Naringenin; 4-Hydroxyphenylacetate; Phloretin; Dihydrokaempferol; 3,4-Dihydroxyphenylacetate; Apigenin; Luteolin; Taxifolin; Phloretate; Phloroglucinol; Isoquercitrin; Rutin; Eriodictyol; Kaempferol; Genistein; Naringenin 7-O-beta-D-glucoside; Genistin; Naringin; Daidzein; Daidzin; 3,4-Dihydroxyphenylpropanoate; Puerarin; 4-Hydroxycinnamoylmethane; Equol; Dihydrogenistein; Alphitonin; Maesopsin; (R)-Dihydrodaidzein; (S)-Dihydrodaidzein; (3S,4R)-Tetrahydrodaidzein; O-Desmethylangolensin; 6'-Hydroxy-O-desmethylangolensin; 3-Hydroxyphloretin; 5,7,8-Trihydroxy-2-(4-hydroxyphenyl)-2,3-dihydro-4H-chromen-4-one; (2E,4E)-2,4-Dihydroxy-4-[6-(4-hydroxyphenyl)-2,4-dioxodihydro-2H-pyran-3(4H)-ylidene]but-2-enoate; 5-(4-Hydroxyphenyl)-3-oxovalero-delta-lactone; 5-Hydroxy-5-(4-hydroxyphenyl)-3-oxopentanoate; 4-Hydroxy-4-(4-hydroxyphenyl)-butan-2-one

## Related pathways
Citrate cycle (TCA cycle)
